Organism: Formicarius rufipectus. Proteins placed by automatic annotation (unreviewed entries).

Sub-pathway: (R)-mevalonate from acetyl-CoA
Step 2 of 3: hydroxymethylglutaryl-CoA synthase (EC 2.3.3.10). Genes: Hmgcs1 (FORRUF_R08312, A0A7L0NWN2), Hmgcs2 (FORRUF_R00189, A0A7L0P0B7)
  acetoacetyl-CoA + acetyl-CoA + H2O = (3S)-3-hydroxy-3-methylglutaryl-CoA + CoA + H(+) [RHEA:10188]
Step 3 of 3: hydroxymethylglutaryl-CoA reductase (NADPH) (EC 1.1.1.34). Genes: Hmgcr (FORRUF_R07080, A0A7L0NGU5)
  (R)-mevalonate + 2 NADP(+) + CoA = (3S)-3-hydroxy-3-methylglutaryl-CoA + 2 NADPH + 2 H(+) [RHEA:15989]

Pathway: (R)-mevalonate biosynthesis (metabolic intermediate biosynthesis) in Formicarius rufipectus.
